4-aminobutanoate degradation in Synchytrium endobioticum

Class: Amino-acid degradation. Proteins placed by automatic annotation (unreviewed entries).

Member: succinate-semialdehyde dehydrogenase (NAD(+)) (EC 1.2.1.24); succinate-semialdehyde dehydrogenase [NAD(P)(+)] (EC 1.2.1.16); succinate-semialdehyde dehydrogenase (NADP(+)) (EC 1.2.1.79). Genes: SeMB42_g06601 (A0A507CGT4)
  succinate semialdehyde + NAD(+) + H2O = succinate + NADH + 2 H(+) [RHEA:13217]
  succinate semialdehyde + NADP(+) + H2O = succinate + NADPH + 2 H(+) [RHEA:13213]
